Pathway: Purine metabolism - Thalassospira indica
KEGG pathway tii00230
Organism: Thalassospira indica (Prokaryotes > Bacteria > Alphaproteobacteria > Thalassospira)
Genes are placed on KEGG's reference pathway by orthology. The organism may not use every step.
Only part of this genome's gene assignments is listed here.
Class: Metabolism > Nucleotide metabolism

De novo purine biosynthesis, PRPP + glutamine => IMP (module M00048, complete in this genome)
Step 1: 5-Phospho-alpha-D-ribose 1-diphosphate + L-Glutamine => 5-Phosphoribosylamine. 5-Phosphoribosylamine + Diphosphate + L-Glutamate <=> L-Glutamine + 5-Phospho-alpha-D-ribose 1-diphosphate + H2O (R01072, EC 2.4.2.14). Catalysed by amidophosphoribosyltransferase: DY252_15300.
Step 2: 5-Phosphoribosylamine => 5'-Phosphoribosylglycinamide. ATP + 5-Phosphoribosylamine + Glycine <=> ADP + Orthophosphate + 5'-Phosphoribosylglycinamide (R04144, EC 6.3.4.13). Catalysed by phosphoribosylamine---glycine ligase: DY252_18270.
Step 3: 5'-Phosphoribosylglycinamide => 5'-Phosphoribosyl-N-formylglycinamide. 10-Formyltetrahydrofolate + 5'-Phosphoribosylglycinamide <=> Tetrahydrofolate + 5'-Phosphoribosyl-N-formylglycinamide (R04325, EC 2.1.2.2). Catalysed by phosphoribosylglycinamide formyltransferase 1: DY252_09425.
Step 4: 5'-Phosphoribosyl-N-formylglycinamide => 2-(Formamido)-N1-(5'-phosphoribosyl)acetamidine. ATP + 5'-Phosphoribosyl-N-formylglycinamide + L-Glutamine + H2O <=> ADP + Orthophosphate + 2-(Formamido)-N1-(5'-phosphoribosyl)acetamidine + L-Glutamate (R04463, EC 6.3.5.3). Catalysed by phosphoribosylformylglycinamidine synthase subunit PurS: purS (DY252_07055); phosphoribosylformylglycinamidine synthase subunit PurQ / glutaminase: purQ (DY252_07050); phosphoribosylformylglycinamidine synthase subunit PurL: purL (DY252_07045).
Step 5: 2-(Formamido)-N1-(5'-phosphoribosyl)acetamidine => Aminoimidazole ribotide. ATP + 2-(Formamido)-N1-(5'-phosphoribosyl)acetamidine <=> ADP + Orthophosphate + Aminoimidazole ribotide (R04208, EC 6.3.3.1). Catalysed by phosphoribosylformylglycinamidine cyclo-ligase: DY252_09430.
Step 6: Aminoimidazole ribotide => 5-Carboxyamino-1-(5-phospho-D-ribosyl)imidazole. ATP + Aminoimidazole ribotide + HCO3- <=> ADP + Orthophosphate + 5-Carboxyamino-1-(5-phospho-D-ribosyl)imidazole (R07404, EC 6.3.4.18). Catalysed by 5-(carboxyamino)imidazole ribonucleotide synthase: DY252_07395.
Step 7: 5-Carboxyamino-1-(5-phospho-D-ribosyl)imidazole <=> 1-(5-Phospho-D-ribosyl)-5-amino-4-imidazolecarboxylate (R07405, EC 5.4.99.18). Catalysed by 5-(carboxyamino)imidazole ribonucleotide mutase: purE (DY252_07400).
Step 8: 1-(5-Phospho-D-ribosyl)-5-amino-4-imidazolecarboxylate <=> 1-(5'-Phosphoribosyl)-5-amino-4-(N-succinocarboxamide)-imidazole. ATP + 1-(5-Phospho-D-ribosyl)-5-amino-4-imidazolecarboxylate + L-Aspartate <=> ADP + Orthophosphate + 1-(5'-Phosphoribosyl)-5-amino-4-(N-succinocarboxamide)-imidazole (R04591, EC 6.3.2.6). Catalysed by phosphoribosylaminoimidazole-succinocarboxamide synthase: DY252_07060.
Step 9: 1-(5'-Phosphoribosyl)-5-amino-4-(N-succinocarboxamide)-imidazole <=> 1-(5'-Phosphoribosyl)-5-amino-4-imidazolecarboxamide. 1-(5'-Phosphoribosyl)-5-amino-4-(N-succinocarboxamide)-imidazole <=> Fumarate + 1-(5'-Phosphoribosyl)-5-amino-4-imidazolecarboxamide (R04559, EC 4.3.2.2). Catalysed by adenylosuccinate lyase: DY252_07100.
Step 10: 1-(5'-Phosphoribosyl)-5-amino-4-imidazolecarboxamide => 1-(5'-Phosphoribosyl)-5-formamido-4-imidazolecarboxamide. 10-Formyltetrahydrofolate + 1-(5'-Phosphoribosyl)-5-amino-4-imidazolecarboxamide <=> Tetrahydrofolate + 1-(5'-Phosphoribosyl)-5-formamido-4-imidazolecarboxamide (R04560, EC 2.1.2.3). Catalysed by phosphoribosylaminoimidazolecarboxamide formyltransferase / IMP cyclohydrolase: purH (DY252_02420).
Step 11: 1-(5'-Phosphoribosyl)-5-formamido-4-imidazolecarboxamide <=> IMP. IMP + H2O <=> 1-(5'-Phosphoribosyl)-5-formamido-4-imidazolecarboxamide (R01127, EC 3.5.4.10). Catalysed by phosphoribosylaminoimidazolecarboxamide formyltransferase / IMP cyclohydrolase: purH.

Adenine ribonucleotide degradation, AMP => Urate (module M00958, complete in this genome)
Step 1: AMP => IMP. Reaction R00181.
Step 2: IMP => Inosine. IMP + H2O <=> Inosine + Orthophosphate (R01126, EC 3.1.3.5). Catalysed by 5'/3'-nucleotidase: surE (DY252_12175); 5'-nucleotidase / UDP-sugar diphosphatase: DY252_11805.
Step 3: From the substrate of step 1: AMP => Adenosine. AMP + H2O <=> Adenosine + Orthophosphate (R00183, EC 3.1.3.5). Catalysed by 5'/3'-nucleotidase: surE; 5'-nucleotidase / UDP-sugar diphosphatase: DY252_11805.
Step 4: Adenosine => Inosine. Adenosine + H2O <=> Inosine + Ammonia (R01560, EC 3.5.4.4). Catalysed by adenosine deaminase: DY252_14570; purine-nucleoside/S-methyl-5'-thioadenosine phosphorylase / adenosine deaminase: pgeF (DY252_05320).
Step 5: Inosine <=> Hypoxanthine. Inosine + Orthophosphate <=> Hypoxanthine + alpha-D-Ribose 1-phosphate (R01863, EC 2.4.2.1). Catalysed by purine-nucleoside phosphorylase: DY252_11835; purine-nucleoside/S-methyl-5'-thioadenosine phosphorylase / adenosine deaminase: pgeF.
Step 6: Hypoxanthine => Xanthine. Hypoxanthine + NAD+ + H2O <=> Xanthine + NADH + H+ (R01768, EC 1.17.1.4). Catalysed by xanthine dehydrogenase small subunit: xdhA (DY252_03150); xanthine dehydrogenase large subunit: xdhB (DY252_03155).
Step 7: Xanthine => Urate. Xanthine + NAD+ + H2O <=> Urate + NADH + H+ (R02103, EC 1.17.1.4). Catalysed by xanthine dehydrogenase small subunit: xdhA; xanthine dehydrogenase large subunit: xdhB.

Guanine ribonucleotide biosynthesis, IMP => GDP,GTP (module M00050, complete in this genome)
Step 1: IMP => Xanthosine 5'-phosphate. IMP + NAD+ + H2O <=> Xanthosine 5'-phosphate + NADH + H+ (R01130, EC 1.1.1.205). Catalysed by IMP dehydrogenase: DY252_08530.
Step 2: Xanthosine 5'-phosphate => GMP. ATP + Xanthosine 5'-phosphate + Ammonia <=> AMP + Diphosphate + GMP (R01230, EC 6.3.5.2). Catalysed by GMP synthase (glutamine-hydrolysing): DY252_05350, DY252_08545. Alternatively: ATP + Xanthosine 5'-phosphate + L-Glutamine + H2O <=> AMP + Diphosphate + GMP + L-Glutamate (R01231, EC 6.3.5.2). Catalysed by GMP synthase (glutamine-hydrolysing): DY252_05350, DY252_08545.
Step 3: GMP <=> GDP. ATP + GMP <=> ADP + GDP (R00332, EC 2.7.4.8). Catalysed by guanylate kinase: DY252_15210.
Step 4: GDP <=> GTP. ATP + GDP <=> ADP + GTP (R00330, EC 2.7.4.6). Catalysed by nucleoside-diphosphate kinase: DY252_09395.

Adenine ribonucleotide biosynthesis, IMP => ADP,ATP (module M00049, complete in this genome)
Step 1: IMP => N6-(1,2-Dicarboxyethyl)-AMP. GTP + IMP + L-Aspartate <=> GDP + Orthophosphate + N6-(1,2-Dicarboxyethyl)-AMP (R01135, EC 6.3.4.4). Catalysed by adenylosuccinate synthase: DY252_11400.
Step 2: N6-(1,2-Dicarboxyethyl)-AMP => AMP. N6-(1,2-Dicarboxyethyl)-AMP <=> Fumarate + AMP (R01083, EC 4.3.2.2). Catalysed by adenylosuccinate lyase: DY252_07100.
Step 3: AMP <=> ADP. ATP + AMP <=> 2 ADP (R00127, EC 2.7.4.3). Catalysed by adenylate kinase: DY252_09075, DY252_16995.
Step 4: ADP <=> ATP. ATP + NDP <=> ADP + Nucleoside triphosphate (R00331, EC 2.7.4.6). Catalysed by nucleoside-diphosphate kinase: DY252_09395.

Guanine ribonucleotide degradation, GMP => Urate (module M00959, complete in this genome)
Step 1: GMP => Guanosine. GMP + H2O <=> Guanosine + Orthophosphate (R01227, EC 3.1.3.5). Catalysed by 5'/3'-nucleotidase: surE; 5'-nucleotidase / UDP-sugar diphosphatase: DY252_11805.
Step 2: Guanosine <=> Guanine. Guanosine + Orthophosphate <=> Guanine + alpha-D-Ribose 1-phosphate (R02147, EC 2.4.2.1). Catalysed by purine-nucleoside phosphorylase: DY252_11835; purine-nucleoside/S-methyl-5'-thioadenosine phosphorylase / adenosine deaminase: pgeF.
Step 3: Guanine => Xanthine. Guanine + H2O <=> Xanthine + Ammonia (R01676, EC 3.5.4.3). Catalysed by guanine deaminase: DY252_03165.
Step 4: Xanthine => Urate. Reaction R02103 (xdhA, xdhB), as in step 7 of module M00958.

Purine degradation, xanthine => urea (module M00546, partly present)
Step 1: Xanthine => Urate. Reaction R02103 (xdhA, xdhB), as in step 7 of module M00958.
Step 2: Urate => 5-Hydroxyisourate. Reaction R02106 or R09514.
Step 3: 5-Hydroxyisourate => 5-Hydroxy-2-oxo-4-ureido-2,5-dihydro-1H-imidazole-5-carboxylate. 5-Hydroxyisourate + H2O <=> 5-Hydroxy-2-oxo-4-ureido-2,5-dihydro-1H-imidazole-5-carboxylate (R06601, EC 3.5.2.17). Catalysed by 5-hydroxyisourate hydrolase: uraH (DY252_03145).
Step 4: 5-Hydroxy-2-oxo-4-ureido-2,5-dihydro-1H-imidazole-5-carboxylate => (S)-Allantoin. 5-Hydroxy-2-oxo-4-ureido-2,5-dihydro-1H-imidazole-5-carboxylate <=> (S)-Allantoin + CO2 (R06604, EC 4.1.1.97). Catalysed by 2-oxo-4-hydroxy-4-carboxy-5-ureidoimidazoline decarboxylase: uraD (DY252_03135).
Step 5: (S)-Allantoin <=> Allantoate. (S)-Allantoin + H2O <=> Allantoate (R02425, EC 3.5.2.5). Catalysed by allantoinase: puuE (DY252_03140).
Step 6: Allantoate <=> Urea. Allantoate + H2O <=> (S)-Ureidoglycolate + Urea (R02422, EC 3.5.3.4). Catalysed by allantoicase: alc (DY252_03130).

Deoxyribonucleotide biosynthesis, ADP/GDP/CDP/UDP => dATP/dGTP/dCTP/dUTP (module M00053, partly present)
Step 1: ADP => dADP. dADP + Thioredoxin disulfide + H2O <=> Thioredoxin + ADP (R02017, EC 1.17.4.1). Catalysed by ribonucleoside-diphosphate reductase alpha chain: DY252_10545.
Step 2: dADP <=> dATP. ATP + dADP <=> ADP + dATP (R01137, EC 2.7.4.6). Catalysed by nucleoside-diphosphate kinase: DY252_09395.
Step 3: New starting compound: GDP => dGDP. dGDP + Thioredoxin disulfide + H2O <=> GDP + Thioredoxin (R02019, EC 1.17.4.1). Catalysed by ribonucleoside-diphosphate reductase alpha chain: DY252_10545.
Step 4: dGDP <=> dGTP. ATP + dGDP <=> ADP + dGTP (R01857, EC 2.7.4.6). Catalysed by nucleoside-diphosphate kinase: DY252_09395.
Step 5: New starting compound: CDP => dCDP. dCDP + Thioredoxin disulfide + H2O <=> Thioredoxin + CDP (R02024, EC 1.17.4.1). Catalysed by ribonucleoside-diphosphate reductase alpha chain: DY252_10545.
Step 6: dCDP => dCTP. ATP + dCDP <=> ADP + dCTP (R02326, EC 2.7.4.6). Catalysed by nucleoside-diphosphate kinase: DY252_09395.
Step 7: New starting compound: UDP => dUDP. dUDP + Thioredoxin disulfide + H2O <=> Thioredoxin + UDP (R02018, EC 1.17.4.1). Catalysed by ribonucleoside-diphosphate reductase alpha chain: DY252_10545.
Step 8: dUDP => dUTP. ATP + dUDP <=> ADP + dUTP (R02331, EC 2.7.4.6). Catalysed by nucleoside-diphosphate kinase: DY252_09395.

Further reactions
D-Ribose 5-phosphate => 5-Phospho-alpha-D-ribose 1-diphosphate. ATP + D-Ribose 5-phosphate <=> AMP + 5-Phospho-alpha-D-ribose 1-diphosphate (R01049, EC 2.7.6.1). Catalysed by ribose-phosphate pyrophosphokinase: DY252_05330.
1-(5'-Phosphoribosyl)-5-amino-4-imidazolecarboxamide <=> 5-Amino-4-imidazolecarboxyamide. 1-(5'-Phosphoribosyl)-5-amino-4-imidazolecarboxamide + Diphosphate <=> 5-Amino-4-imidazolecarboxyamide + 5-Phospho-alpha-D-ribose 1-diphosphate (R04378, EC 2.4.2.7). Catalysed by adenine phosphoribosyltransferase: DY252_11015.
AMP => Adenine. AMP + H2O <=> Adenine + D-Ribose 5-phosphate (R00182, EC 3.2.2.4). Catalysed by AMP nucleosidase: DY252_18355.
Adenine => Hypoxanthine. Adenine + H2O <=> Hypoxanthine + Ammonia (R01244, EC 3.5.4.2). Catalysed by adenine deaminase: ade (DY252_01265).
Hypoxanthine => IMP. IMP + Diphosphate <=> Hypoxanthine + 5-Phospho-alpha-D-ribose 1-diphosphate (R01132, EC 2.4.2.8). Catalysed by hypoxanthine phosphoribosyltransferase: hpt (DY252_14070).
Adenine <=> Deoxyadenosine. Deoxyadenosine + Orthophosphate <=> Adenine + 2-Deoxy-D-ribose 1-phosphate (R02557, EC 2.4.2.1). Catalysed by purine-nucleoside phosphorylase: DY252_11835.
dAMP <=> dADP. ATP + dAMP <=> ADP + dADP (R01547, EC 2.7.4.3). Catalysed by adenylate kinase: DY252_09075, DY252_16995.
dAMP <=> Deoxyadenosine. dAMP + H2O <=> Deoxyadenosine + Orthophosphate (R02088, EC 3.1.3.5). Catalysed by 5'/3'-nucleotidase: surE; 5'-nucleotidase / UDP-sugar diphosphatase: DY252_11805.
Deoxyadenosine => Deoxyinosine. Deoxyadenosine + H2O <=> Deoxyinosine + Ammonia (R02556, EC 3.5.4.4). Catalysed by adenosine deaminase: DY252_14570.
Deoxyinosine <=> Hypoxanthine. Deoxyinosine + Orthophosphate <=> Hypoxanthine + 2-Deoxy-D-ribose 1-phosphate (R02748, EC 2.4.2.1). Catalysed by purine-nucleoside phosphorylase: DY252_11835.
AMP <=> Adenine. AMP + Diphosphate <=> Adenine + 5-Phospho-alpha-D-ribose 1-diphosphate (R00190, EC 2.4.2.7). Catalysed by adenine phosphoribosyltransferase: DY252_11015.
Adenosine <=> Adenine. Adenosine + Orthophosphate <=> Adenine + alpha-D-Ribose 1-phosphate (R01561, EC 2.4.2.1). Catalysed by purine-nucleoside phosphorylase: DY252_11835; purine-nucleoside/S-methyl-5'-thioadenosine phosphorylase / adenosine deaminase: pgeF.
Xanthine => Xanthosine 5'-phosphate. Xanthosine 5'-phosphate + Diphosphate <=> Xanthine + 5-Phospho-alpha-D-ribose 1-diphosphate (R02142, EC 2.4.2.22, 2.4.2.8). Catalysed by hypoxanthine phosphoribosyltransferase: hpt; xanthine phosphoribosyltransferase: DY252_21605.
Xanthosine 5'-phosphate => Xanthosine. Xanthosine 5'-phosphate + H2O <=> Xanthosine + Orthophosphate (R02719, EC 3.1.3.5). Catalysed by 5'/3'-nucleotidase: surE; 5'-nucleotidase / UDP-sugar diphosphatase: DY252_11805.
Xanthosine <=> Xanthine. Xanthosine + Orthophosphate <=> Xanthine + alpha-D-Ribose 1-phosphate (R02297, EC 2.4.2.1). Catalysed by purine-nucleoside phosphorylase: DY252_11835.
(S)-Allantoin <=> (R)(-)-Allantoin (R03925, EC 5.1.99.3). Catalysed by allantoin racemase: DY252_02180.
Allantoate => (S)-Ureidoglycine. Allantoate + H2O <=> (S)-Ureidoglycine + Ammonia + CO2 (R02423, EC 3.5.3.9). Catalysed by allantoate deiminase: DY252_16195.
(S)-Ureidoglycolate <=> Urea + Glyoxylate. (S)-Ureidoglycolate <=> Glyoxylate + Urea (R00776, EC 4.3.2.3). Catalysed by ureidoglycolate lyase: DY252_03125.
Urea => HCO3- + Ammonia. Urea + 2 H2O <=> HCO3- + 2 Ammonia (R13420, EC 3.5.1.5). Catalysed by urease subunit alpha: ureC (DY252_03270); urease subunit beta: DY252_03265; urease subunit gamma: DY252_03260.
Oxamate => Oxalate + Ammonia. Oxamate + H2O <=> Oxalate + Ammonia (R11617, EC 3.5.1.126). Catalysed by oxamate amidohydrolase: DY252_14210, DY252_18955.
ATP => AMP. ATP + H2O <=> AMP + Diphosphate (R00087, EC 3.6.1.9). Catalysed by nucleoside triphosphate diphosphatase: DY252_12730.
ATP => 3',5'-Cyclic AMP. ATP <=> 3',5'-Cyclic AMP + Diphosphate (R00089, EC 4.6.1.1). Catalysed by adenylate cyclase: DY252_00730, DY252_01270, DY252_02055, DY252_05495, DY252_07475, DY252_11280, DY252_15725, DY252_18050, DY252_21795.
3',5'-Cyclic AMP => AMP. 3',5'-Cyclic AMP + H2O <=> AMP (R00191, EC 3.1.4.53). Catalysed by 3',5'-cyclic-AMP phosphodiesterase: DY252_06685, DY252_10460.
Guanine => GMP. GMP + Diphosphate <=> Guanine + 5-Phospho-alpha-D-ribose 1-diphosphate (R01229, EC 2.4.2.22, 2.4.2.8). Catalysed by hypoxanthine phosphoribosyltransferase: hpt; xanthine phosphoribosyltransferase: DY252_21605.
dGTP => dGMP. dGTP + H2O <=> dGMP + Diphosphate (R01855, EC 3.6.1.-). Catalysed by XTP/dITP diphosphohydrolase: rdgB (DY252_01840).
dGMP <=> Deoxyguanosine. dGMP + H2O <=> Deoxyguanosine + Orthophosphate (R01968, EC 3.1.3.5). Catalysed by 5'/3'-nucleotidase: surE; 5'-nucleotidase / UDP-sugar diphosphatase: DY252_11805.
dGMP <=> dGDP. ATP + dGMP <=> ADP + dGDP (R02090, EC 2.7.4.8). Catalysed by guanylate kinase: DY252_15210.
N6-Succino-2-amino-2'-deoxyadenylate => dZMP. N6-Succino-2-amino-2'-deoxyadenylate <=> dZMP + Fumarate (R12851, EC 4.3.2.2). Catalysed by adenylosuccinate lyase: DY252_07100.
dZMP => dZDP. dZMP + ATP <=> dZDP + ADP (R12852, EC 2.7.4.8). Catalysed by guanylate kinase: DY252_15210.
dZDP => dZTP. dZDP + ATP <=> dZTP + ADP (R12853, EC 2.7.4.6). Catalysed by nucleoside-diphosphate kinase: DY252_09395.
Deoxyguanosine <=> Guanine. Deoxyguanosine + Orthophosphate <=> Guanine + 2-Deoxy-D-ribose 1-phosphate (R01969, EC 2.4.2.1). Catalysed by purine-nucleoside phosphorylase: DY252_11835.
dGTP => Deoxyguanosine. dGTP + H2O <=> Deoxyguanosine + Triphosphate (R01856, EC 3.1.5.1). Catalysed by dGTPase: DY252_18010, DY252_18490.
GTP => GMP. GTP + H2O <=> GMP + Diphosphate (R00426, EC 3.6.1.9). Catalysed by nucleoside triphosphate diphosphatase: DY252_12730.
GTP => Guanosine 3'-diphosphate 5'-triphosphate. ATP + GTP <=> AMP + Guanosine 3'-diphosphate 5'-triphosphate (R00429, EC 2.7.6.5). Catalysed by GTP diphosphokinase / guanosine-3',5'-bis(diphosphate) 3'-diphosphatase: DY252_01575, DY252_13090.
Guanosine 3'-diphosphate 5'-triphosphate <=> Guanosine 3',5'-bis(diphosphate). Guanosine 3'-diphosphate 5'-triphosphate + H2O <=> Guanosine 3',5'-bis(diphosphate) + Orthophosphate (R03409, EC 3.6.1.11, 3.6.1.40). Catalysed by exopolyphosphatase / guanosine-5'-triphosphate,3'-diphosphate pyrophosphatase: DY252_08515, ppx (DY252_09510).
Guanosine 3',5'-bis(diphosphate) <=> GDP. Guanosine 3',5'-bis(diphosphate) + H2O <=> GDP + Diphosphate (R00336, EC 3.1.7.2). Catalysed by GTP diphosphokinase / guanosine-3',5'-bis(diphosphate) 3'-diphosphatase: DY252_01575, DY252_13090.
GTP => 3',5'-Cyclic GMP. GTP <=> 3',5'-Cyclic GMP + Diphosphate (R00434, EC 4.6.1.1). Catalysed by adenylate cyclase: DY252_00730, DY252_01270, DY252_02055, DY252_05495, DY252_07475, DY252_11280, DY252_15725, DY252_18050, DY252_21795.
IDP <=> ITP. ATP + IDP <=> ADP + ITP (R00722, EC 2.7.4.6). Catalysed by nucleoside-diphosphate kinase: DY252_09395.
ITP => IMP. ITP + H2O <=> IMP + Diphosphate (R00720, EC 3.6.1.66). Catalysed by XTP/dITP diphosphohydrolase: rdgB; nucleoside triphosphate diphosphatase: DY252_12730.
ADP-ribose => D-Ribose 5-phosphate. ADP-ribose + H2O <=> AMP + D-Ribose 5-phosphate (R01054, EC 3.6.1.13, 3.6.1.-). Catalysed by ADP-ribose diphosphatase: DY252_11245.
alpha-D-Ribose 1-phosphate <=> D-Ribose 5-phosphate (R01057, EC 5.4.2.7). Catalysed by phosphopentomutase: DY252_12345.
XTP => Xanthosine 5'-phosphate. XTP + H2O <=> Xanthosine 5'-phosphate + Diphosphate (R02720, EC 3.6.1.66). Catalysed by XTP/dITP diphosphohydrolase: rdgB.
dIDP <=> dITP. ATP + dIDP <=> ADP + dITP (R03530, EC 2.7.4.6). Catalysed by nucleoside-diphosphate kinase: DY252_09395.
dITP => 2'-Deoxyinosine 5'-phosphate. dITP + H2O <=> 2'-Deoxyinosine 5'-phosphate + Diphosphate (R03531, EC 3.6.1.66). Catalysed by XTP/dITP diphosphohydrolase: rdgB.
2',3'-Cyclic AMP => 3'-AMP. 2',3'-Cyclic AMP + H2O <=> 3'-AMP (R03537, EC 3.1.4.16). Catalysed by 2',3'-cyclic-nucleotide 2'-phosphodiesterase / 3'-nucleotidase: DY252_04770; 2',3'-cyclic-nucleotide 2'-phosphodiesterase: DY252_10040.
3'-AMP => Adenosine. 3'-AMP + H2O <=> Adenosine + Orthophosphate (R01562, EC 3.1.3.6). Catalysed by 2',3'-cyclic-nucleotide 2'-phosphodiesterase / 3'-nucleotidase: DY252_04770; 5'/3'-nucleotidase: surE.
2',3'-Cyclic GMP => Guanosine 3'-phosphate. 2',3'-Cyclic GMP + H2O <=> Guanosine 3'-phosphate (R05135, EC 3.1.4.16). Catalysed by 2',3'-cyclic-nucleotide 2'-phosphodiesterase / 3'-nucleotidase: DY252_04770; 2',3'-cyclic-nucleotide 2'-phosphodiesterase: DY252_10040.
Guanosine 3'-phosphate => Guanosine. Guanosine 3'-phosphate + H2O <=> Guanosine + Orthophosphate (R02148, EC 3.1.3.6). Catalysed by 2',3'-cyclic-nucleotide 2'-phosphodiesterase / 3'-nucleotidase: DY252_04770; 5'/3'-nucleotidase: surE.
Sulfate => Adenylyl sulfate. ATP + Sulfate <=> Diphosphate + Adenylyl sulfate (R00529, EC 2.7.7.4). Catalysed by bifunctional enzyme CysN/CysC: cysN (DY252_15820); sulfate adenylyltransferase subunit 2: cysD (DY252_15815).
Adenylyl sulfate => 3'-Phosphoadenylyl sulfate. ATP + Adenylyl sulfate <=> ADP + 3'-Phosphoadenylyl sulfate (R00509, EC 2.7.1.25). Catalysed by bifunctional enzyme CysN/CysC: cysN.

Modules complete in this genome
De novo purine biosynthesis, PRPP + glutamine => IMP (M00048)
Adenine ribonucleotide biosynthesis, IMP => ADP,ATP (M00049)
Guanine ribonucleotide biosynthesis, IMP => GDP,GTP (M00050)
PRPP biosynthesis, ribose-5P => PRPP (M00005)
Guanine ribonucleotide degradation, GMP => Urate (M00959)
Adenine ribonucleotide degradation, AMP => Urate (M00958)
